One subsystem of EMBL GEMs Arthrospira platensis NIES 39, a genome-scale metabolic model of Arthrospira platensis NIES 39: 7 reactions and 7 genes.
The model file names no subsystems; reactions are grouped by the subsystem or pathway that their identifiers have in BiGG, VMH, KEGG or MetaCyc, so a group may be only a fragment of its pathway.

1. Fumarase, EC 4.2.1.2
   Fumarate + H2O ⇌ L-Malate  (cytosol)

2. Malate dehydrogenase, EC 1.1.1.37
   L-Malate + NAD+ ⇌ H+ + NADH + Oxaloacetate  (cytosol)
   Genes: WP_006616588.1

3. Citrate synthase, EC 2.3.3.3
   Acetyl-CoA + H2O + Oxaloacetate → Citrate + CoA + H+  (cytosol)
   Genes: WP_006617605.1

4. Aconitase, EC 4.2.1.3
   Citrate ⇌ Isocitrate  (cytosol)
   Genes: WP_014274732.1

5. Isocitrate dehydrogenase (NADP), EC 1.1.1.42
   Isocitrate + NADP+ ⇌ 2-Oxoglutarate + CO2 + NADPH  (cytosol)
   Genes: WP_006617843.1

6. 2 oxoglutarate decarboxylase, EC 4.1.1.71
   2-Oxoglutarate + H+ → CO2 + Succinic semialdehyde  (cytosol)
   Genes: WP_014274658.1

7. Succinyl-CoA synthetase (ADP-forming), EC 6.2.1.5
   ATP + CoA + Succinate ⇌ ADP + Phosphate + Succinyl-CoA  (cytosol)
   Genes: WP_006617360.1 and WP_006617361.1

Subsystem: Citric Acid Cycle